MapMan bin: Protein translocation > nucleus > nucleocytoplasmic transport > nuclear pore complex (NPC) > cytoplasmic filaments > nucleoporin (CG1)
Species: Chara braunii
Database: MapMan bin assignment (PLAZA 5.0)
Identifier: 23.5.1.1.7.2
Parent bin: Protein translocation > nucleus > nucleocytoplasmic transport > nuclear pore complex (NPC) > cytoplasmic filaments

Genes assigned to this bin (1):
- CBR_g15955
